Organism: endosymbiont of Ridgeia piscesae. Proteins placed by automatic annotation (unreviewed entries).

Sub-pathway: FMN from riboflavin (ATP route)
Step 1 of 1: riboflavin kinase (EC 2.7.1.26); FAD synthase (EC 2.7.7.2). Genes: Ga0074115_11530 (A0A0T5YX90)
  riboflavin + ATP = FMN + ADP + H(+) [RHEA:14357]
  FMN + ATP + H(+) = FAD + diphosphate [RHEA:17237]

Pathway: FMN biosynthesis (cofactor biosynthesis) in endosymbiont of Ridgeia piscesae.
